Arginine and proline metabolism in Morganella morganii FDAARGOS 172
Subsystem of AGORA2 Morganella morganii FDAARGOS 172, a genome-scale metabolic model of Morganella morganii FDAARGOS 172, version 2.01. It holds 21 reactions and 26 genes.
Reactions are grouped by the subsystem they have in other AGORA2 strains.

- 5-Deoxyadenosine + H2O → 5-deoxyribose + Adenine in the cytoplasm. 5-deoxyadenosine nuclosidase, no gene assigned.
- N-acetyl-L-glutamate(2-) + ATP → N-acetyl-L-gamma-glutamyl phosphate(3-) + ADP in the cytoplasm. acetylglutamate kinase (EC 2.7.2.8), encoded by Morganella_morganii_FDAARGOS_172__.RAST.CDS.3440.
- N(2)-acetyl-L-ornithine + 2-Oxoglutarate ⇌ 2-acetamido-5-oxopentanoate + L-glutamate in the cytoplasm. acetylornithine transaminase (EC 2.6.1.11), encoded by Morganella_morganii_FDAARGOS_172__.RAST.CDS.3511.
- ATP + L-glutamate → ADP + L-Glutamate 5-phosphate in the cytoplasm. glutamate 5-kinase (EC 2.7.2.11), encoded by Morganella_morganii_FDAARGOS_172__.RAST.CDS.315.
- L-Glutamate 5-phosphate + H+ + NADPH ⇌ L-Glutamate 5-semialdehyde + NADP+ + phosphate in the cytoplasm. Glutamate-5-semialdehyde dehydrogenase, reversible (EC 1.2.1.41), encoded by Morganella_morganii_FDAARGOS_172__.RAST.CDS.316.
- L-arginine + H+ → agmatinium(2+) + CO2 in the cytoplasm. arginine decarboxylase (EC 4.1.1.19), encoded by Morganella_morganii_FDAARGOS_172__.RAST.CDS.2275.
- agmatinium(2+) + H2O → Putrescine + Urea in the cytoplasm. agmatinase (EC 3.5.3.11), encoded by Morganella_morganii_FDAARGOS_172__.RAST.CDS.2274.
- H2O + 2 H+ + Urea → CO2 + 2 Ammonium in the cytoplasm. urease (EC 3.5.1.5), encoded by (Morganella_morganii_FDAARGOS_172__.RAST.CDS.3716 and Morganella_morganii_FDAARGOS_172__.RAST.CDS.3717 and Morganella_morganii_FDAARGOS_172__.RAST.CDS.3718) or (Morganella_morganii_FDAARGOS_172__.RAST.CDS.3720 and Morganella_morganii_FDAARGOS_172__.RAST.CDS.3722 and Morganella_morganii_FDAARGOS_172__.RAST.CDS.3721 and Morganella_morganii_FDAARGOS_172__.RAST.CDS.3719).
- 2-Oxoglutarate + erythro-4-hydroxy-L-glutamate(1-) → 4-hydroxy-2-oxoglutarate(2-) + L-glutamate in the cytoplasm. L-Erythro-4-Hydroxyglutamate:2-Oxoglutarate Aminotransferase (EC 2.6.1.1), encoded by Morganella_morganii_FDAARGOS_172__.RAST.CDS.612 or Morganella_morganii_FDAARGOS_172__.RAST.CDS.2913 or Morganella_morganii_FDAARGOS_172__.RAST.CDS.1309 or Morganella_morganii_FDAARGOS_172__.RAST.CDS.2265.
- 4-hydroxy-2-oxoglutarate(2-) ⇌ glyoxylate + Pyruvate in the cytoplasm. 2-dehydro-3-deoxy-phosphogluconate aldolase (EC 4.1.2.14), encoded by (Morganella_morganii_FDAARGOS_172__.RAST.CDS.3203 or Morganella_morganii_FDAARGOS_172__.RAST.CDS.3571) and (Morganella_morganii_FDAARGOS_172__.RAST.CDS.3203 or Morganella_morganii_FDAARGOS_172__.RAST.CDS.3571).
- 5-Methylthioadenosine + H2O → 5-Methylthio-D-ribose + Adenine in the cytoplasm. methylthioadenosine nucleosidase (EC 3.2.2.16), encoded by Morganella_morganii_FDAARGOS_172__.RAST.CDS.184 and Morganella_morganii_FDAARGOS_172__.RAST.CDS.184.
- 5-Methylthio-D-ribose + ATP → 5-Methylthio-5-deoxy-D-ribose 1-phosphate + ADP + H+ in the cytoplasm. 5-methylthioribose kinase (EC 2.7.1.100), encoded by Morganella_morganii_FDAARGOS_172__.RAST.CDS.2303.
- 5-Methylthio-5-deoxy-D-ribose 1-phosphate ⇌ 5-Methylthio-5-deoxy-D-ribulose 1-phosphate in the cytoplasm. 5-Methylthioribose-1-Phosphate Isomerase (EC 5.3.1.23), encoded by Morganella_morganii_FDAARGOS_172__.RAST.CDS.2304.
- NADP+ + L-proline ⇌ 1-Pyrroline-5-carboxylate + 2 H+ + NADPH in the cytoplasm. L-ProlineNADP+ 5-oxidoreductase (EC 1.5.1.2), encoded by Morganella_morganii_FDAARGOS_172__.RAST.CDS.1857.
- NAD+ + L-proline → 1-Pyrroline-5-carboxylate + 2 H+ + NADH in the cytoplasm. L-ProlineNAD+ 5-Oxidoreductase (EC 1.5.1.2, 1.5.99.8), encoded by Morganella_morganii_FDAARGOS_172__.RAST.CDS.1857.
- FAD + L-proline → 1-Pyrroline-5-carboxylate + FADH2 + H+ in the cytoplasm. Proline Dehydrogenase (EC 1.5.-.-, 1.5.99.8), encoded by Morganella_morganii_FDAARGOS_172__.RAST.CDS.960.
- trans-4-hydroxy-L-proline + FAD ⇌ L-1-Pyrroline-3-hydroxy-5-carboxylate + FADH2 + H+ in the cytoplasm. Proline dehydrogenase (trans-4-Hydroxy-L-proline) (EC 1.5.99.8), encoded by Morganella_morganii_FDAARGOS_172__.RAST.CDS.960.
- Glutathionylspermidine + H2O → Reduced glutathione + Spermidine in the cytoplasm. Glutathionylspermidine amidase (EC 3.5.1.78), encoded by Morganella_morganii_FDAARGOS_172__.RAST.CDS.2345.
- ATP + Reduced glutathione + Spermidine → ADP + Glutathionylspermidine + H+ + phosphate in the cytoplasm. Glutathionylspermidine synthetase (EC 6.3.1.8), encoded by Morganella_morganii_FDAARGOS_172__.RAST.CDS.2345.
- Acetyl-CoA + Spermidine → N(1)-acetylspermidinium(2+) + CoA + H+ in the cytoplasm. Spermidine acetyltransferase (EC 2.3.1.57), encoded by Morganella_morganii_FDAARGOS_172__.RAST.CDS.1748.
- Acetyl-CoA + Spermidine → CoA + H+ + N(8)-acetylspermidinium(2+) in the cytoplasm. Spermidine acetyltransferase (N8) (EC 2.3.1.57, 2.6.1.29), encoded by Morganella_morganii_FDAARGOS_172__.RAST.CDS.1748.

Genes: Morganella_morganii_FDAARGOS_172__.RAST.CDS.3440, Morganella_morganii_FDAARGOS_172__.RAST.CDS.3511, Morganella_morganii_FDAARGOS_172__.RAST.CDS.2274, Morganella_morganii_FDAARGOS_172__.RAST.CDS.2275, Morganella_morganii_FDAARGOS_172__.RAST.CDS.3203, Morganella_morganii_FDAARGOS_172__.RAST.CDS.3571, Morganella_morganii_FDAARGOS_172__.RAST.CDS.612, Morganella_morganii_FDAARGOS_172__.RAST.CDS.2913, Morganella_morganii_FDAARGOS_172__.RAST.CDS.1309, Morganella_morganii_FDAARGOS_172__.RAST.CDS.2265, Morganella_morganii_FDAARGOS_172__.RAST.CDS.316, Morganella_morganii_FDAARGOS_172__.RAST.CDS.315, Morganella_morganii_FDAARGOS_172__.RAST.CDS.2345, Morganella_morganii_FDAARGOS_172__.RAST.CDS.184, Morganella_morganii_FDAARGOS_172__.RAST.CDS.2304, Morganella_morganii_FDAARGOS_172__.RAST.CDS.2303, Morganella_morganii_FDAARGOS_172__.RAST.CDS.1857, Morganella_morganii_FDAARGOS_172__.RAST.CDS.960, Morganella_morganii_FDAARGOS_172__.RAST.CDS.1748, Morganella_morganii_FDAARGOS_172__.RAST.CDS.3716, Morganella_morganii_FDAARGOS_172__.RAST.CDS.3717, Morganella_morganii_FDAARGOS_172__.RAST.CDS.3718, Morganella_morganii_FDAARGOS_172__.RAST.CDS.3720, Morganella_morganii_FDAARGOS_172__.RAST.CDS.3722, Morganella_morganii_FDAARGOS_172__.RAST.CDS.3721, Morganella_morganii_FDAARGOS_172__.RAST.CDS.3719